Organism: Brassica rapa FPsc
Source: Brapa_FPscCyc table of 20180702 (computationally predicted pathway/genome database)

Reaction steps:
1. L-phenylalanine => trans-cinnamate + ammonium (EC 4.3.1.25, 4.3.1.24)
   enzyme: phenylalanine ammonia-lyase, encoded by Brara.B00135, Brara.B00136, Brara.D00537, Brara.D01245, Brara.D02252, Brara.E00793, Brara.E03023, Brara.G01580, Brara.I03617
2. trans-cinnamate + coenzyme A + ATP => (E)-cinnamoyl-CoA + AMP + diphosphate (EC 6.2.1)
   enzyme: cinnamate:CoA ligase, encoded by Brara.B00650, Brara.B02170, Brara.B02247, Brara.F01551, Brara.G00260, Brara.G03503
3. (S)-3-hydroxy-3-phenylpropanoyl-CoA <=> (E)-cinnamoyl-CoA + H2O (EC 4.2.1.17)
   no enzyme is linked to this step in the database
4. (S)-3-hydroxy-3-phenylpropanoyl-CoA => benzaldehyde + acetyl-CoA
   no enzyme is linked to this step in the database
5. benzaldehyde + H2O + NAD+ <=> benzoate + NADH + 2 H+ (EC 1.2.1.28)
   enzyme: benzaldehyde dehydrogenase, encoded by Brara.D01614, Brara.J00271
   enzyme: benzaldehyde dehydrogenase (NAD(+)), encoded by Brara.K01321, Brara.J00679, Brara.H01669, Brara.H00467, Brara.H00102, Brara.F02095, Brara.F01707, Brara.F00070, Brara.E03263, Brara.E01870, Brara.C03958, Brara.A00396, Brara.A00211, Brara.I03212, Brara.H02196

Genes (32): Brara.B00135, Brara.B00136, Brara.D00537, Brara.D01245, Brara.D02252, Brara.E00793, Brara.E03023, Brara.G01580, Brara.I03617, Brara.B00650, Brara.B02170, Brara.B02247, Brara.F01551, Brara.G00260, Brara.G03503, Brara.D01614, Brara.J00271, Brara.K01321, Brara.J00679, Brara.H01669, Brara.H00467, Brara.H00102, Brara.F02095, Brara.F01707, Brara.F00070, Brara.E03263, Brara.E01870, Brara.C03958, Brara.A00396, Brara.A00211, Brara.I03212, Brara.H02196

Pathway name: benzoate biosynthesis III (CoA-dependent, non-β-oxidative)

Identifier: PWY-6446
Synonyms: benzoic acid biosynthesis; benzoate biosynthesis III (CoA-dependent, β-oxidative-independent)
Pathway class: Benzoate Biosynthesis
Sub-pathways: trans-cinnamoyl-CoA biosynthesis
Linked pathways: L-phenylalanine -> L-phenylalanine biosynthesis II

Summary (from the reference record of this pathway):
General Background Benzoate is derived from the phenylpropanoid biosynthesis pathway. A subset of the benzoate-derived compounds, such as phenylethylbenzoate, benzylbenzoate methylbenzoate, are volatile and are often important constituents of floral scents [PMID 15286288, 12884048, 12226525, 12361714]. In addition, salicylic acid (SA) and methylsalicylate (MeSA) contribute significantly to plant defense signaling [PMID 19400653] and benzoate-derived secondary metabolites, such as xanthones [PMID 20156171, 19384730], may also help to protect plants from attack [PMID 16600669]. An important step in the creation of these volatile compounds is the shortening of the 3-carbon side-chain present on trans-cinnamic acid. At least three different biosynthetic routes for volatile benzenoid biosynthesis have been proposed and there is evidence that a subset of the different pathways may operate in individual species. For example, Petunia x hybrida has at least two pathways present (beta-oxidative, CoA-dependent and "non-beta-oxidative, non-CoA-dependent), whereas cucumber (Cucumis sativus) and Nicotiana attenuata seem to lack the "non-oxidative" variant [PMID 11219576]. Meanwhile, this pathway, a hybrid between the other two, exists in Hypericum androsaemum. A greater understanding of the metabolic pathways involved in benzenoid biosynthesis may contribute to genetic engineering efforts aimed at altering floral scents [PMID 17234289], modifying SA-based defense responses, or changing the levels of other secondary defense metabolites and pigment compounds, such as xanthones [PMID 11882941], that derive from this pathway. About This Pathway In this benzoate biosynthesis variant, the removal of the 2-carbon unit from the side chain is accomplished by adding a water across the double bond in (E)-cinnamoyl-CoA and then removing acetyl-CoA. Thus, this pathway is CoA-dependent but does not involve the other enzymatic steps associated with β-oxidation [PMID 11882941]. Although all enzymatic activities associated with all of the steps in this pathway have been observed experimentally in Hypericum androsaemum, none of the genes encoding the enzymes have been cloned to date [PMID 11882941]. The activity of several enzymes in this pathway appears to be up-regulated by methyl jasmonate and precedes a rise in the production of xanthones, a class of secondary metabolites made in Hypericum androsaemum [PMID 11882941].
